A KEGG organism pathway
Organism: Dermatobacter hominis (Prokaryotes > Bacteria > Actinomycetota > Dermatobacter)
Projected from a reference pathway through KEGG orthologs, so not all of it need apply to this organism.

Reactions:
1-Acyl-sn-glycerol 3-phosphate => Phosphatidate. Phosphatidate + CoA <=> 1-Acyl-sn-glycerol 3-phosphate + Acyl-CoA (R02241, EC 2.3.1.51). Catalysed by 1-acyl-sn-glycerol-3-phosphate acyltransferase: LH044_00710, LH044_01060, LH044_14825.
1,2-Diacyl-sn-glycerol => Triacylglycerol. Triacylglycerol + CoA <=> 1,2-Diacyl-sn-glycerol + Acyl-CoA (R02251, EC 2.3.1.20). Catalysed by wax synthase / diacylglycerol O-acyltransferase: LH044_00145, LH044_05235, LH044_05385, LH044_09665.
Glycerol => sn-Glycerol 3-phosphate. ATP + Glycerol <=> ADP + sn-Glycerol 3-phosphate (R00847, EC 2.7.1.30). Catalysed by glycerol kinase: glpK (LH044_00050), LH044_21745.
Digalactosyl-diacylglycerol => 1,2-Diacyl-3-beta-D-galactosyl-sn-glycerol. Digalactosyl-diacylglycerol + H2O <=> 1,2-Diacyl-3-beta-D-galactosyl-sn-glycerol + D-Galactose (R04470, EC 3.2.1.22). Catalysed by alpha-galactosidase: LH044_14640.
D-Glyceraldehyde <=> D-Glycerate. D-Glyceraldehyde + NAD+ + H2O <=> D-Glycerate + NADH + H+ (R01752, EC 1.2.1.3). Catalysed by aldehyde dehydrogenase (NAD+): LH044_03595, LH044_07625, LH044_10410, LH044_18855.
D-Glycerate => 2-Phospho-D-glycerate. D-Glycerate + ATP <=> 2-Phospho-D-glycerate + ADP (R08572, EC 2.7.1.165). Catalysed by glycerate 2-kinase: LH044_14690.

Compounds on the reference map, across all species:
UDP-glucose; Acyl-CoA; sn-Glycerol 3-phosphate; D-Glucose 1-phosphate; Glycerone phosphate; Glycerol; Fatty acid; Acyl-[acyl-carrier protein]; Glycerone; 3-Phospho-D-glycerate; D-Glycerate; Phosphatidate; Triacylglycerol; D-Glyceraldehyde; 2-Phospho-D-glycerate; 1,2-Diacyl-sn-glycerol; 1-Acyl-sn-glycerol 3-phosphate; 3-Hydroxypropanal; 1-Acylglycerol; Acyl phosphate; Propane-1,3-diol; 1,2-Diacyl-3-beta-D-galactosyl-sn-glycerol; 3-D-Glucosyl-1,2-diacylglycerol; 2-Acyl-3-O-(beta-D-galactosyl)-sn-glycerol; 1,2-Diacyl-3-[3-(alpha-D-N-acetylneuraminyl)-beta-D-galactosyl]-sn-glycerol; 3-beta-D-Galactosyl-sn-glycerol; Digalactosyl-diacylglycerol; Acyl1-monogalactosyl-diacylglycerol; Diglucosyldiacylglycerol; Glycerophosphoglycoglycerolipid; Lipoteichoic acid; 1,2-Diacyl-3-alpha-D-glucosyl-sn-glycerol; alpha-Kojibiosyldiacylglycerol; UDP-6-sulfoquinovose; Sulfoquinovosyldiacylglycerol; Glycerophosphoglycoglycerolipid; Lipoteichoic acid; 1,2-Diacyl-3-O-[beta-D-galactosyl-(1->6)-beta-D-galactosyl]-sn-glycerol

Name of this pathway: Glycerolipid metabolism - Dermatobacter hominis
KEGG pathway dhi00561
Class: Metabolism > Lipid metabolism

Related pathways:
Glycolysis / Gluconeogenesis; Fatty acid degradation; Glycerophospholipid metabolism
